# O-Antigen nucleotide sugar biosynthesis - Streptomyces lavendulae subsp. lavendulae
KEGG pathway slx00541
Organism: Streptomyces lavendulae subsp. lavendulae (Prokaryotes > Bacteria > Actinomycetota > Streptomyces)
Genes are placed on KEGG's reference pathway by orthology. The organism may not use every step.
Class: Metabolism > Glycan biosynthesis and metabolism

The O-antigen is a repetitive glycan polymer with a repeat unit of two to six sugar residues, and comprises the outermost and immunogenic domain of the lipopolysaccharide (map00540). Most of the sugar residues are derived from nucleotide sugars and the genes for their biosynthesis seem to be well conserved among Gram-negative bacterial species. They include UDP-sugars synthesized from Glc-1P via UDP-Glc or from GlcNAc-1P via UDP-GlcNAc, GDP-sugars synthesized from Fru-6P via GDP-Man, and dTDP-sugars and CDP-sugars synthesized from Glc-1P via dTDP-Glc and CDP-Glc, respectively. CMP-sugars are also synthesized from UDP-GlcNAc. The O-antigen nucleotide sugar biosynthesis genes often form gene clusters with glycosyltransferase genes and other processing genes such as for translocation and polymerization.

GDP-L-Fuc biosynthesis, GDP-Man => GDP-L-Fuc (module M01016, complete in this genome):
1) GDP-mannose => GDP-4-dehydro-6-deoxy-D-mannose. GDP-mannose <=> GDP-4-dehydro-6-deoxy-D-mannose + H2O (R00888, EC 4.2.1.47). Catalysed by GDPmannose 4,6-dehydratase: gmd (SLAV_12585).
2) GDP-4-dehydro-6-deoxy-D-mannose => GDP-L-fucose. GDP-L-fucose + NADP+ <=> GDP-4-dehydro-6-deoxy-D-mannose + NADPH + H+ (R05692, EC 1.1.1.271). Catalysed by GDP-L-fucose synthase: fcl (SLAV_12590).

dTDP-L-Rha biosynthesis, Glc-1P => dTDP-L-Rha (module M00793, partly present):
1) D-Glucose 1-phosphate => dTDP-glucose. dTTP + D-Glucose 1-phosphate <=> Diphosphate + dTDP-glucose (R02328, EC 2.7.7.24). Catalysed by glucose-1-phosphate thymidylyltransferase: rmlA1 (SLAV_08195), rmlA2 (SLAV_40085), rmlA3 (SLAV_40435).
2) dTDP-glucose => dTDP-4-oxo-6-deoxy-D-glucose. dTDP-glucose <=> dTDP-4-oxo-6-deoxy-D-glucose + H2O (R06513, EC 4.2.1.46). Catalysed by dTDP-glucose 4,6-dehydratase: strE2 (SLAV_40185).
3) dTDP-4-oxo-6-deoxy-D-glucose => dTDP-4-dehydro-beta-L-rhamnose. Reaction R06514. No gene is listed for this step.
4) dTDP-4-dehydro-beta-L-rhamnose => dTDP-L-rhamnose. Reaction R02777. No gene is listed for this step.

Further reactions:
  UDP-glucose => UDP-glucuronate. UDP-glucose + H2O + 2 NAD+ <=> UDP-glucuronate + 2 NADH + 2 H+ (R00286, EC 1.1.1.22). Catalysed by UDPglucose 6-dehydrogenase: ywqF (SLAV_22775).
  N-Acetyl-D-mannosamine 6-phosphate <=> N-Acetylneuraminate 9-phosphate. N-Acetylneuraminate 9-phosphate + Orthophosphate <=> N-Acetyl-D-mannosamine 6-phosphate + Phosphoenolpyruvate + H2O (R04435, EC 2.5.1.56). Catalysed by N-acetylneuraminate synthase: legI1 (SLAV_09960), legI2 (SLAV_15140).
  UDP-N-acetyl-alpha-D-glucosamine => UDP-N-acetyl-2-amino-2-deoxy-D-glucuronate. UDP-N-acetyl-alpha-D-glucosamine + 2 NAD+ + H2O <=> UDP-N-acetyl-2-amino-2-deoxy-D-glucuronate + 2 NADH + 2 H+ (R00421, EC 1.1.1.136). Catalysed by UDP-N-acetyl-D-glucosamine dehydrogenase: wbpA1 (SLAV_00070), wbpA2 (SLAV_15560), wbpA3 (SLAV_39320).
  N-Acetyl-D-mannosamine => N-Acetylneuraminate. N-Acetylneuraminate + Orthophosphate <=> N-Acetyl-D-mannosamine + Phosphoenolpyruvate + H2O (R01804, EC 2.5.1.56). Catalysed by N-acetylneuraminate synthase: legI1, legI2.
  D-Mannose 1-phosphate <=> GDP-mannose. GTP + D-Mannose 1-phosphate <=> Diphosphate + GDP-mannose (R00885, EC 2.7.7.13). Catalysed by mannose-1-phosphate guanylyltransferase: hddC1 (SLAV_22785); mannose-1-phosphate guanylyltransferase / phosphomannomutase: hddC2 (SLAV_30825).
  D-Glucose 1-phosphate <=> UDP-glucose. UTP + D-Glucose 1-phosphate <=> Diphosphate + UDP-glucose (R00289, EC 2.7.7.9). Catalysed by UTP--glucose-1-phosphate uridylyltransferase: gtaB (SLAV_22195).
  N-Acetyl-alpha-D-glucosamine 1-phosphate => UDP-N-acetyl-alpha-D-glucosamine. UTP + N-Acetyl-alpha-D-glucosamine 1-phosphate <=> Diphosphate + UDP-N-acetyl-alpha-D-glucosamine (R00416, EC 2.7.7.23). Catalysed by bifunctional UDP-N-acetylglucosamine pyrophosphorylase / glucosamine-1-phosphate N-acetyltransferase: glmU (SLAV_22435).

Compounds on the reference map, across all species:
UDP-glucose; UDP-N-acetyl-alpha-D-glucosamine; UDP-alpha-D-galactose; D-Fructose 6-phosphate; GDP-mannose; D-Glucose 1-phosphate; CMP-N-acetylneuraminate; UDP-glucuronate; UDP-N-acetyl-D-galactosamine; N-Acetylneuraminate; D-Mannose 6-phosphate; GDP-L-fucose; CDP-glucose; UDP-D-galacturonate; D-Mannose 1-phosphate; N-Acetyl-D-mannosamine; dTDP-4-dehydro-beta-L-rhamnose; dTDP-glucose; UDP-N-acetyl-D-mannosamine; CDP-4-dehydro-6-deoxy-D-glucose; GDP-4-dehydro-6-deoxy-D-mannose; CDP-abequose; UDP-L-iduronate; GDP-6-deoxy-D-talose; GDP-6-deoxy-D-mannose; dTDP-6-deoxy-beta-L-talose; dTDP-L-rhamnose; CDP-3,6-dideoxy-D-glucose; CDP-3,6-dideoxy-D-mannose; UDP-alpha-D-galactofuranose; dTDP-4-amino-4,6-dideoxy-D-glucose; CDP-4-dehydro-3,6-dideoxy-D-glucose; dTDP-4-amino-4,6-dideoxy-D-galactose; N-Acetyl-alpha-D-glucosamine 1-phosphate; UDP-N-acetyl-2-amino-2-deoxy-D-glucuronate; UDP-2-acetamido-4-dehydro-2,6-dideoxyglucose; UDP-2-acetamido-4-amino-2,4,6-trideoxy-alpha-D-glucose; dTDP-4-acetamido-4,6-dideoxy-D-glucose; UDP-N-acetyl-D-mannosaminouronate; dTDP-D-fucose; dTDP-4-oxo-6-deoxy-D-glucose; dTDP-3-oxo-6-deoxy-D-glucose; dTDP-3-amino-3,6-dideoxy-D-glucose; UDP-N-acetyl-D-galactosaminuronic acid; CDP-4-dehydro-3,6-dideoxy-D-glucose epimer; CDP-ascarylose; UDP-2,3-diacetamido-2,3-dideoxy-alpha-D-glucuronate; UDP-2,3-diacetamido-2,3-dideoxy-alpha-D-mannuronate; UDP-2-acetamido-2,6-dideoxy-beta-L-arabino-hexos-4-ulose; dTDP-3-amino-3,6-dideoxy-alpha-D-galactopyranose; dTDP-3-dehydro-6-deoxy-alpha-D-galactopyranose; UDP-4-amino-4,6-dideoxy-N-acetyl-beta-L-altrosamine; UDP-2,4-bis(acetamido)-2,4,6-trideoxy-beta-L-altropyranose; 2,4-Bis(acetamido)-2,4,6-trideoxy-beta-L-altropyranose; Pseudaminic acid; CMP-pseudaminic acid; dTDP-3-acetamido-3,6-dideoxy-alpha-D-galactopyranose; UDP-2-acetamido-3-amino-2,3-dideoxy-alpha-D-glucuronate; UDP-2-acetamido-2-deoxy-alpha-D-ribo-hex-3-uluronate; dTDP-4-acetamido-4,6-dideoxy-alpha-D-galactose; GDP-4-dehydro-3,6-dideoxy-alpha-D-mannose; GDP-beta-L-colitose; GDP-4-amino-4,6-dideoxy-alpha-D-mannose; GDP-4-acetamido-4,6-dideoxy-alpha-D-mannose; dTDP-alpha-D-fucofuranose; UDP-2-acetamido-2,6-dideoxy-beta-L-talose; UDP-2-acetamido-2,6-dideoxy-beta-L-lyxo-4-hexulose; UDP-N-acetyl-beta-L-fucosamine; UDP-2-acetamido-2-deoxy-alpha-D-galacturonamide; UDP-2,3-dideoxy-2-acetamido-3-acetamidino-alpha-D-mannuronic acid; UDP-2-acetamido-4-(D-alanylamino)-2,4,6-trideoxy-alpha-D-glucopyranose; UDP-2-acetamido-4-(D-alanylamino)-2,4,6-trideoxy-alpha-D-mannopyranose; 2-Acetamido-4-(D-alanylamino)-2,4,6-trideoxy-D-mannopyranose; 5-N-Acetyl-7-N-(D-alanyl)-legionaminic acid; CMP-5-N-acetyl-7-N-(D-alanyl)-legionaminic acid; UDP-2,4-diacetamido-2,4,6-trideoxy-beta-L-idose; UDP-2,4-diacetamido-2,4,6-trideoxy-beta-L-gulose; 2,4-Diacetamido-2,4,6-trideoxy-beta-L-gulose; 5,7-Diacetamido-3,5,7,9-tetradeoxy-L-glycero-D-galacto-non-2-ulosonic acid; CMP-5,7-diacetamido-3,5,7,9-tetradeoxy-L-glycero-D-galacto-non-2-ulosonic acid; dTDP-3-acetamido-3,6-dideoxy-alpha-D-glucose; UDP-2-acetamido-2,6-dideoxy-beta-L-mannose; UDP-2-acetamido-2,6-dideoxy-beta-L-glucose; UDP-2-acetamido-2,6-dideoxy-alpha-D-galactose; UDP-2-acetamido-2,6-dideoxy-alpha-D-glucose; UDP-2,6-dideoxy-2-acetamidino-beta-L-galactose; UDP-4-amino-4,6-dideoxy-N-acetyl-beta-L-idosamine; GDP-N-formyl-alpha-D-perosamine; UDP-2-acetamido-4-amino-2,4,6-trideoxy-D-galactose; UDP-2-acetamido-2-deoxy-L-altruronic acid

Modules complete in this genome:
  GDP-L-Fuc biosynthesis, GDP-Man => GDP-L-Fuc (M01016)

Related pathways:
  Amino sugar and nucleotide sugar metabolism
